Organism: Oscillochloris trichoides DG-6. Proteins placed by automatic annotation (unreviewed entries).

Member: pyridoxal 5'-phosphate synthase (glutamine hydrolyzing) (EC 4.3.3.6). Genes: pdxS (OSCT_2580, E1IGX9)
  aldehydo-D-ribose 5-phosphate + D-glyceraldehyde 3-phosphate + L-glutamine = pyridoxal 5'-phosphate + L-glutamate + phosphate + 3 H2O + H(+) [RHEA:31507]
Member: pyridoxal 5'-phosphate synthase (glutamine hydrolyzing) (EC 4.3.3.6); glutaminase (EC 3.5.1.2). Genes: pdxT (OSCT_2579, E1IGX8)
  aldehydo-D-ribose 5-phosphate + D-glyceraldehyde 3-phosphate + L-glutamine = pyridoxal 5'-phosphate + L-glutamate + phosphate + 3 H2O + H(+) [RHEA:31507]
  L-glutamine + H2O = L-glutamate + NH4(+) [RHEA:15889]

Pathway: pyridoxal 5'-phosphate biosynthesis (cofactor biosynthesis) in Oscillochloris trichoides DG-6.
